A KEGG organism pathway
Organism: Sulfitobacter sp. SK012 (Prokaryotes > Bacteria > Alphaproteobacteria > Sulfitobacter)
Derived from the reference map by orthology, which does not show that the pathway is active here.

[Reaction sequence 1]
Step 1: Uracil <=> 5,6-Dihydrouracil. 5,6-Dihydrouracil + NAD+ <=> Uracil + NADH + H+ (R00977, EC 1.3.1.1). Catalysed by dihydropyrimidine dehydrogenase (NAD+) subunit PreT: C1J03_20185; dihydropyrimidine dehydrogenase (NAD+) subunit PreA: C1J03_20175.
Step 2: 5,6-Dihydrouracil <=> 3-Ureidopropionate. 5,6-Dihydrouracil + H2O <=> 3-Ureidopropionate (R02269, EC 3.5.2.2). Catalysed by dihydropyrimidinase: hydA (C1J03_23705), hydA (C1J03_20150).
Step 3: 3-Ureidopropionate => beta-Alanine. 3-Ureidopropionate + H2O <=> beta-Alanine + CO2 + Ammonia (R00905, EC 3.5.1.6). Catalysed by beta-ureidopropionase / N-carbamoyl-L-amino-acid hydrolase: C1J03_20890, C1J03_20160.
Step 4: New starting compound: Thymine <=> (R)-5,6-Dihydrothymine. (R)-5,6-Dihydrothymine + NAD+ <=> Thymine + NADH + H+ (R11026, EC 1.3.1.1). Catalysed by dihydropyrimidine dehydrogenase (NAD+) subunit PreT: C1J03_20185; dihydropyrimidine dehydrogenase (NAD+) subunit PreA: C1J03_20175.
Step 5: (R)-5,6-Dihydrothymine <=> (R)-3-Ureidoisobutyrate. (R)-5,6-Dihydrothymine + H2O <=> (R)-3-Ureidoisobutyrate (R03055, EC 3.5.2.2). Catalysed by dihydropyrimidinase: hydA.
Step 6: (R)-3-Ureidoisobutyrate => (R)-3-Amino-2-methylpropanoate. (R)-3-Ureidoisobutyrate + H2O <=> (R)-3-Amino-2-methylpropanoate + CO2 + Ammonia (R04666, EC 3.5.1.6). Catalysed by beta-ureidopropionase / N-carbamoyl-L-amino-acid hydrolase: C1J03_20890, C1J03_20160.

[Reaction sequence 2]
Step 1: UMP <=> UDP. ATP + UMP <=> ADP + UDP (R00158, EC 2.7.4.22). Catalysed by uridylate kinase: C1J03_12900.
Step 2: UDP <=> UTP. ATP + UDP <=> ADP + UTP (R00156, EC 2.7.4.6). Catalysed by nucleoside-diphosphate kinase: C1J03_09605.
Step 3: UTP => CTP. ATP + UTP + Ammonia <=> ADP + Orthophosphate + CTP (R00571, EC 6.3.4.2). Catalysed by CTP synthase: C1J03_16165. Alternatively: ATP + UTP + L-Glutamine + H2O <=> ADP + Orthophosphate + CTP + L-Glutamate (R00573, EC 6.3.4.2). Catalysed by CTP synthase: C1J03_16165.
Step 4: CTP <=> CDP. ATP + CDP <=> ADP + CTP (R00570, EC 2.7.4.6). Catalysed by nucleoside-diphosphate kinase: C1J03_09605.

[Reaction sequence 3]
Step 1: L-Glutamine => Carbamoyl phosphate. 2 ATP + L-Glutamine + HCO3- + H2O <=> 2 ADP + Orthophosphate + L-Glutamate + Carbamoyl phosphate (R00575, EC 6.3.5.5). Catalysed by carbamoyl-phosphate synthase large subunit: C1J03_04680; carbamoyl-phosphate synthase small subunit: C1J03_15875.
Step 2: Carbamoyl phosphate => N-Carbamoyl-L-aspartate. Carbamoyl phosphate + L-Aspartate <=> Orthophosphate + N-Carbamoyl-L-aspartate (R01397, EC 2.1.3.2). Catalysed by aspartate carbamoyltransferase catalytic subunit: pyrB (C1J03_04145).
Step 3: N-Carbamoyl-L-aspartate <=> (S)-Dihydroorotate. (S)-Dihydroorotate + H2O <=> N-Carbamoyl-L-aspartate (R01993, EC 3.5.2.3). Catalysed by dihydroorotase: C1J03_04130, C1J03_08930.
Step 4: (S)-Dihydroorotate <=> Orotate. (S)-Dihydroorotate + Quinone <=> Orotate + Hydroquinone (R01868, EC 1.3.5.2). Catalysed by dihydroorotate dehydrogenase: C1J03_04860.
Step 5: Orotate + 5-Phospho-alpha-D-ribose 1-diphosphate <=> Orotidine 5'-phosphate. Orotidine 5'-phosphate + Diphosphate <=> Orotate + 5-Phospho-alpha-D-ribose 1-diphosphate (R01870, EC 2.4.2.10). Catalysed by orotate phosphoribosyltransferase: C1J03_08925.
Step 6: Orotidine 5'-phosphate => UMP. Orotidine 5'-phosphate <=> UMP + CO2 (R00965, EC 4.1.1.23). Catalysed by orotidine-5'-phosphate decarboxylase: C1J03_20775.

[Reaction sequence 4]
Step 1: UDP => dUDP. dUDP + Thioredoxin disulfide + H2O <=> Thioredoxin + UDP (R02018, EC 1.17.4.1). Catalysed by ribonucleoside-diphosphate reductase alpha chain: C1J03_18420, C1J03_09155.
Step 2: dUDP <=> dUTP. ATP + dUDP <=> ADP + dUTP (R02331, EC 2.7.4.6). Catalysed by nucleoside-diphosphate kinase: C1J03_09605.
Step 3: dUTP => dUMP. dUTP + H2O <=> dUMP + Diphosphate (R02100, EC 3.6.1.23). Catalysed by dUTP diphosphatase: C1J03_20340.
Step 4: dUMP => dTMP. 5,10-Methylenetetrahydrofolate + dUMP + NADPH + H+ <=> Tetrahydrofolate + dTMP + NADP+ (R06613, EC 2.1.1.148). Catalysed by thymidylate synthase (FAD): C1J03_16330.
Step 5: dTMP => dTDP. ATP + dTMP <=> ADP + dTDP (R02094, EC 2.7.4.9). Catalysed by dTMP kinase: tmk (C1J03_11860).
Step 6: dTDP <=> dTTP. ATP + dTDP <=> ADP + dTTP (R02093, EC 2.7.4.6). Catalysed by nucleoside-diphosphate kinase: C1J03_09605.

[Reaction sequence 5]
Step 1: ADP => dADP. dADP + Thioredoxin disulfide + H2O <=> Thioredoxin + ADP (R02017, EC 1.17.4.1). Catalysed by ribonucleoside-diphosphate reductase alpha chain: C1J03_18420, C1J03_09155.
Step 2: dADP => dATP. ATP + dADP <=> ADP + dATP (R01137, EC 2.7.4.6). Catalysed by nucleoside-diphosphate kinase: C1J03_09605.
Step 3: New starting compound: GDP => dGDP. dGDP + Thioredoxin disulfide + H2O <=> GDP + Thioredoxin (R02019, EC 1.17.4.1). Catalysed by ribonucleoside-diphosphate reductase alpha chain: C1J03_18420, C1J03_09155.
Step 4: dGDP => dGTP. ATP + dGDP <=> ADP + dGTP (R01857, EC 2.7.4.6). Catalysed by nucleoside-diphosphate kinase: C1J03_09605.
Step 5: New starting compound: CDP => dCDP. dCDP + Thioredoxin disulfide + H2O <=> Thioredoxin + CDP (R02024, EC 1.17.4.1). Catalysed by ribonucleoside-diphosphate reductase alpha chain: C1J03_18420, C1J03_09155.
Step 6: dCDP <=> dCTP. ATP + dCDP <=> ADP + dCTP (R02326, EC 2.7.4.6). Catalysed by nucleoside-diphosphate kinase: C1J03_09605.
Step 7: New starting compound: UDP => dUDP. Reaction R02018 (C1J03_18420, C1J03_09155), as in step 1 of reaction sequence 4.
Step 8: dUDP <=> dUTP. Reaction R02331 (C1J03_09605), as in step 2 of reaction sequence 4.

[Further reactions]
(Z)-3-Ureidoacrylate peracid => (Z)-3-Peroxyaminoacrylate. (Z)-3-Ureidoacrylate peracid + H2O <=> (Z)-3-Peroxyaminoacrylate + Carbamate (R09947, EC 3.5.1.110). Catalysed by ureidoacrylate peracid hydrolase: C1J03_23580.
3-Oxopropanoate => 3-Hydroxypropanoate. 3-Hydroxypropanoate + NADP+ <=> 3-Oxopropanoate + NADPH + H+ (R09289, EC 1.1.1.-). Catalysed by 3-hydroxypropanoate dehydrogenase: C1J03_01305.
Uracil => UMP. UMP + Diphosphate <=> Uracil + 5-Phospho-alpha-D-ribose 1-diphosphate (R00966, EC 2.4.2.9). Catalysed by uracil phosphoribosyltransferase: C1J03_04750.
UMP => Uridine. UMP + H2O <=> Uridine + Orthophosphate (R00963, EC 3.1.3.5). Catalysed by 5'/3'-nucleotidase: C1J03_08855; 5'-nucleotidase / UDP-sugar diphosphatase: C1J03_04870.
Uracil <=> Pseudouridine 5'-phosphate. Uracil + D-Ribose 5-phosphate <=> Pseudouridine 5'-phosphate + H2O (R01055, EC 4.2.1.70). Catalysed by pseudouridylate synthase: C1J03_12455.
dUMP => dUDP. ATP + dUMP <=> ADP + dUDP (R02098, EC 2.7.4.9). Catalysed by dTMP kinase: tmk.
dUMP => Deoxyuridine. dUMP + H2O <=> Deoxyuridine + Orthophosphate (R02102, EC 3.1.3.5, 3.1.3.89). Catalysed by 5'/3'-nucleotidase: C1J03_08855; 5'-nucleotidase: C1J03_00200; 5'-nucleotidase / UDP-sugar diphosphatase: C1J03_04870.
Deoxyuridine => dUMP. ATP + Deoxyuridine <=> ADP + dUMP (R02099, EC 2.7.1.21). Catalysed by thymidine kinase: C1J03_04635.
Deoxyuridine <=> Uracil. Deoxyuridine + Orthophosphate <=> Uracil + 2-Deoxy-D-ribose 1-phosphate (R02484, EC 2.4.2.4). Catalysed by thymidine phosphorylase: C1J03_04740.
dTMP => Thymidine. dTMP + H2O <=> Thymidine + Orthophosphate (R01569, EC 3.1.3.5, 3.1.3.89). Catalysed by 5'/3'-nucleotidase: C1J03_08855; 5'-nucleotidase: C1J03_00200; 5'-nucleotidase / UDP-sugar diphosphatase: C1J03_04870.
Thymidine => dTMP. ATP + Thymidine <=> ADP + dTMP (R01567, EC 2.7.1.21). Catalysed by thymidine kinase: C1J03_04635.
Thymidine <=> Thymine + 2-Deoxy-D-ribose 1-phosphate. Thymidine + Orthophosphate <=> Thymine + 2-Deoxy-D-ribose 1-phosphate (R01570, EC 2.4.2.4). Catalysed by thymidine phosphorylase: C1J03_04740.
dTTP => dTMP. dTTP + H2O <=> dTMP + Diphosphate (R11323, EC 3.6.1.9, 3.6.1.-). Catalysed by nucleoside triphosphate diphosphatase: C1J03_09500; nucleoside triphosphate pyrophosphatase: maf (C1J03_00380), maf (C1J03_17850).
Ureidoacrylate => Aminoacrylate + Carbamate. Ureidoacrylate + H2O <=> Aminoacrylate + Carbamate (R09980, EC 3.5.1.110). Catalysed by ureidoacrylate peracid hydrolase: C1J03_23580.
UTP => UMP. UTP + H2O <=> UMP + Diphosphate (R00662, EC 3.6.1.9, 3.6.1.-). Catalysed by nucleoside triphosphate diphosphatase: C1J03_09500; nucleoside triphosphate pyrophosphatase: maf.
CTP => CMP. CTP + H2O <=> CMP + Diphosphate (R00515, EC 3.6.1.9, 3.6.1.-). Catalysed by nucleoside triphosphate diphosphatase: C1J03_09500; nucleoside triphosphate pyrophosphatase: maf.
Cytosine => Uracil. Cytosine + H2O <=> Uracil + Ammonia (R00974, EC 3.5.4.1). Catalysed by cytosine/creatinine deaminase: C1J03_17305.
CMP => Cytidine. CMP + H2O <=> Cytidine + Orthophosphate (R00511, EC 3.1.3.5). Catalysed by 5'/3'-nucleotidase: C1J03_08855; 5'-nucleotidase / UDP-sugar diphosphatase: C1J03_04870.
CMP <=> CDP. ATP + CMP <=> ADP + CDP (R00512, EC 2.7.4.25). Catalysed by CMP/dCMP kinase: C1J03_05160.
dCMP => Deoxycytidine. dCMP + H2O <=> Deoxycytidine + Orthophosphate (R01664, EC 3.1.3.5, 3.1.3.89). Catalysed by 5'/3'-nucleotidase: C1J03_08855; 5'-nucleotidase: C1J03_00200; 5'-nucleotidase / UDP-sugar diphosphatase: C1J03_04870.
dCMP <=> dCDP. ATP + dCMP <=> ADP + dCDP (R01665, EC 2.7.4.25). Catalysed by CMP/dCMP kinase: C1J03_05160.
2'-Deoxy-5-hydroxymethylcytidine-5'-diphosphate => 2'-Deoxy-5-hydroxymethylcytidine-5'-triphosphate. 2'-Deoxy-5-hydroxymethylcytidine-5'-diphosphate + ATP <=> 2'-Deoxy-5-hydroxymethylcytidine-5'-triphosphate + ADP (R00139, EC 2.7.4.6). Catalysed by nucleoside-diphosphate kinase: C1J03_09605.
Deoxycytidine => Deoxyuridine. Deoxycytidine + H2O <=> Deoxyuridine + Ammonia (R02485, EC 3.5.4.5). Catalysed by cytidine deaminase: C1J03_04735.
dCTP => dUTP. dCTP + H2O <=> dUTP + Ammonia (R02325, EC 3.5.4.13). Catalysed by dCTP deaminase: C1J03_09360.
Cytidine => Uridine. Cytidine + H2O <=> Uridine + Ammonia (R01878, EC 3.5.4.5). Catalysed by cytidine deaminase: C1J03_04735.
5-Methylcytosine => Thymine. 5-Methylcytosine + H2O <=> Thymine + Ammonia (R01411, EC 3.5.4.1). Catalysed by cytosine/creatinine deaminase: C1J03_17305.
2',3'-Cyclic UMP => 3'-UMP. 2',3'-Cyclic UMP + H2O <=> 3'-UMP (R03538, EC 3.1.4.16). Catalysed by 2',3'-cyclic-nucleotide 2'-phosphodiesterase / 3'-nucleotidase: C1J03_14170, C1J03_02425; 2',3'-cyclic-nucleotide 2'-phosphodiesterase: C1J03_16645.
3'-UMP => Uridine. 3'-UMP + H2O <=> Uridine + Orthophosphate (R01877, EC 3.1.3.6). Catalysed by 2',3'-cyclic-nucleotide 2'-phosphodiesterase / 3'-nucleotidase: C1J03_14170, C1J03_02425; 5'/3'-nucleotidase: C1J03_08855.
2',3'-Cyclic CMP => 3'-CMP. 2',3'-Cyclic CMP + H2O <=> 3'-CMP (R03929, EC 3.1.4.16). Catalysed by 2',3'-cyclic-nucleotide 2'-phosphodiesterase / 3'-nucleotidase: C1J03_14170, C1J03_02425; 2',3'-cyclic-nucleotide 2'-phosphodiesterase: C1J03_16645.
3'-CMP => Cytidine. 3'-CMP + H2O <=> Cytidine + Orthophosphate (R02370, EC 3.1.3.6). Catalysed by 2',3'-cyclic-nucleotide 2'-phosphodiesterase / 3'-nucleotidase: C1J03_14170, C1J03_02425; 5'/3'-nucleotidase: C1J03_08855.

Name of this pathway: Pyrimidine metabolism - Sulfitobacter sp. SK012
KEGG pathway sulz00240
Class: Metabolism > Nucleotide metabolism

[Modules complete in this genome]
Pyrimidine degradation, uracil => beta-alanine, thymine => 3-aminoisobutanoate (M00046)
Pyrimidine ribonucleotide biosynthesis, UMP => UDP/UTP,CDP/CTP (M00052)
